Dioxin degradation in Exiguobacterium antarcticum (strain B7)
Subsystem of Path2Models BMID000000142685, a genome-scale metabolic model of Exiguobacterium antarcticum (strain B7). It holds 2 reactions and 2 genes.
The model assigns no subsystems; reactions are grouped by the KEGG pathway of their KEGG reaction, so a group may be only a fragment of its pathway. Arrows are two-way because the pipeline did not curate directions.

1. acetaldehyde:NAD+ oxidoreductase (CoA-acetylating), EC 1.2.1.10
   H(+) + NADH(2-) + acetyl-CoA(4-) ⇌ CoA + acetaldehyde + NAD(+)  (intracellular)
   Genes: Eab7_1181
   KEGG R00228

2. R03966, EC 5.3.2.-, 5.3.2.6
   (3E)-2-oxohex-3-enedioate ⇌ (3E)-2-oxohex-3-enedioate  (intracellular)
   Genes: Eab7_0229
   KEGG R03966

Genes: Eab7_0229, Eab7_1181